traumatin and (Z)-3-hexen-1-yl acetate biosynthesis

Organism: Prunus persica
Source: PpersicaCyc enzyme list, placed on PMN pathways by enzyme name (computationally predicted pathway/genome database)

Steps:
1. dioxygen + α-linolenate => 13(S)-HPOTE (EC 1.13.11.12; RXN-1321)
   enzyme: linolenate 13S-lipoxygenase, encoded by Prupe.2G005300, Prupe.2G005800, Prupe.6G018700, Prupe.2G005500, Prupe.4G047800, Prupe.1G232400, Prupe.3G039200
2. 13(S)-HPOTE => (9Z)-12-oxo-dodec-9-enoate + (Z)-3-hexanal (EC 4.2.1.M19, 4.2.1.M17; RXN-1345)
   enzyme: 13-HPOTE lyase, encoded by Prupe.7G014000, Prupe.3G213800
3. (Z)-3-hexanal => (E)-2-hexenal (RXN-1346; spontaneous)
4. (E)-2-hexenal + NADPH + H+ => (E)-2-hexenol + NADP+ (EC 1.1.1.2; RXN-12299)
   enzyme: trans-2-hexenal reductase, encoded by Prupe.4G241100, Prupe.6G262000, Prupe.2G276200, Prupe.6G094300, Prupe.6G261700, Prupe.1G343100, Prupe.6G262200, Prupe.6G261900, Prupe.6G327400, Prupe.6G261600, Prupe.8G053700, Prupe.8G053800
5. (Z)-3-hexanal + NADH + H+ => (Z)-hex-3-en-ol + NAD+ (RXN-1347)
   no enzyme is linked to this step in the database
   follows step 2
6. acetyl-CoA + (Z)-hex-3-en-ol => (3Z)-hex-3-en-1-yl acetate + coenzyme A (EC 2.3.1.195; RXN-11852)
   no enzyme is linked to this step in the database
7. linoleate + dioxygen => (13S)-HPODE (EC 1.13.11.12; LIPOXYGENASE-RXN)
   enzyme: linoleate 13S-lipoxygenase, encoded by Prupe.2G005300, Prupe.2G005800, Prupe.6G018700, Prupe.2G005500, Prupe.4G047800, Prupe.1G232400, Prupe.3G039200
8. (13S)-HPODE => (9Z)-12-oxo-dodec-9-enoate + 1-hexanal (EC 4.2.1.M19, 4.2.1.M17; HYDROHEX-RXN)
   enzyme: 13-HPODE lyase, encoded by Prupe.7G014000, Prupe.3G213800
9. (9Z)-12-oxo-dodec-9-enoate => traumatin (RXN-1349)
   no enzyme is linked to this step in the database
   follows step 2

Genes (21): Prupe.2G005300, Prupe.2G005800, Prupe.6G018700, Prupe.2G005500, Prupe.4G047800, Prupe.1G232400, Prupe.3G039200, Prupe.7G014000, Prupe.3G213800, Prupe.4G241100, Prupe.6G262000, Prupe.2G276200, Prupe.6G094300, Prupe.6G261700, Prupe.1G343100, Prupe.6G262200, Prupe.6G261900, Prupe.6G327400, Prupe.6G261600, Prupe.8G053700, Prupe.8G053800

Identifier: PWY-5410
Synonyms: 13-lipoxygenase and 13-hydroperoxide lyase pathway; 13-LOX and 13-HPL pathway
Pathway class: Fatty Acid Derivative Biosynthesis
Evidence in the reference record: experimental
References: PMID 1221977, 11828481, 7567995, 9701595

Summary (from the reference record of this pathway):
Lipoxygenases (LOX) are ubiquitous enzymes in eukaryotes. Depending on the positional specificities, they are further classified as 9-LOX and 13-LOX, converting poly unsaturated fatty acids to 9-hydroperoxides and 13-hydroperoxides, respectively. In plants, most reported LOXs are 13-LOXs, which is important in the biosynthesis of the plant hormone jasmonic acid (jasmonic acid biosynthesis). The hydroperoxide intermediates can be converted to aldehydes and oxoacids by hydroperoxide lyases (HPL). HPLs are divided into two groups, 9-HPL and 13-HPL, depending on their substrate preferences, either being 9-hydroperoxides, or 13-hydroperoxides. 13-HPL activity has been detected in many plants. It leads to the biosynthesis of the regulatory molecule traumatin (12-oxo-trans-10-dodecenoate). In addition, the aldehydes and alcohols produced by 13-HPL give the flavors and tastes to plants, such as the cucumber odor.
